Organism: Delftia acidovorans SPH-1, genome GCF_000018665.1 (Betaproteobacteria); 39 of 67 orthologous groups of one pathway present.

- DusA, tRNA-dihydrouridine synthase (COG0042; EC 1.3.1.91): DACI_RS07845 (WP_012203493.1, 356 aa), DACI_RS18255 (WP_012205455.1, 336 aa), DACI_RS26285 (WP_012207000.1, 329 aa)
  (1) 5,6-dihydrouridine(20) in tRNA + NADP(+) = uridine(20) in tRNA + NADPH + H(+). (2) 5,6-dihydrouridine(20) in tRNA + NAD(+) = uridine(20) in tRNA + NADH + H(+)
- MiaA, tRNA A37 N6-isopentenylltransferase MiaA (COG0324; EC 2.5.1.75): DACI_RS26045 (WP_012206952.1, 329 aa)
  adenosine(37) in tRNA + dimethylallyl diphosphate = N(6)-dimethylallyladenosine(37) in tRNA + diphosphate
- MiaB, tRNA A37 methylthiotransferase MiaB (COG0621; EC 2.8.4.3): DACI_RS07600 (WP_012203445.1, 442 aa), DACI_RS14375 (WP_016453016.1, 462 aa)
  N(6)-dimethylallyladenosine(37) in tRNA + (sulfur carrier)-SH + AH2 + 2 S-adenosyl-L-methionine = 2-methylsulfanyl-N(6)-dimethylallyladenosine(37) in tRNA + (sulfur carrier)-H + 5'-deoxyadenosine + L-methionine + A + S-adenosyl-L-homocysteine + 2 H(+)
- TsaB, tRNA A37 threonylcarbamoyladenosine modification protein TsaB (COG1214): DACI_RS04960 (WP_043783177.1, 246 aa)
- TsaC, tRNA A37 threonylcarbamoyladenosine synthetase subunit TsaC/SUA5/YrdC (COG0009; EC 2.7.7.87): DACI_RS05020 (WP_012202920.1, 332 aa), DACI_RS27370 (WP_012207210.1, 214 aa)
  L-threonine + hydrogencarbonate + ATP = L-threonylcarbamoyladenylate + diphosphate + H2O
- TsaD, tRNA A37 threonylcarbamoyltransferase TsaD (COG0533; EC 2.3.1.234): DACI_RS11895 (WP_012204300.1, 346 aa)
  L-threonylcarbamoyladenylate + adenosine(37) in tRNA = N(6)-L-threonylcarbamoyladenosine(37) in tRNA + AMP + H(+)
- TsaE, tRNA A37 threonylcarbamoyladenosine biosynthesis protein TsaE (COG0802): DACI_RS25910 (WP_012206925.1, 175 aa)
- TcdA, tRNA A37 threonylcarbamoyladenosine dehydratase (COG1179): DACI_RS13740 (WP_003056220.1, 751 aa), DACI_RS17100 (WP_012205235.1, 275 aa)
- Bud32, tRNA A37 threonylcarbamoyltransferase component Bud32 (COG3642): DACI_RS11505 (WP_012204223.1, 561 aa)
- TrmB, tRNA G46 N7-methylase TrmB (COG0220; EC 2.1.1.33): DACI_RS20320 (WP_012205875.1, 259 aa)
  guanosine(46) in tRNA + S-adenosyl-L-methionine = N(7)-methylguanosine(46) in tRNA + S-adenosyl-L-homocysteine
- TrmD, tRNA G37 N-methylase TrmD (COG0336; EC 2.1.1.228): DACI_RS27025 (WP_012207141.1, 256 aa)
  guanosine(37) in tRNA + S-adenosyl-L-methionine = N(1)-methylguanosine(37) in tRNA + S-adenosyl-L-homocysteine + H(+)
- MnmA, tRNA U34 2-thiouridine synthase MnmA/TrmU, contains the PP-loop ATPase domain (COG0482; EC 2.8.1.13): DACI_RS04100 (WP_012202736.1, 372 aa)
  S-sulfanyl-L-cysteinyl-[protein] + uridine(34) in tRNA + AH2 + ATP = 2-thiouridine(34) in tRNA + L-cysteinyl-[protein] + A + AMP + diphosphate + H(+)
- MnmC, tRNA U34 5-methylaminomethyl-2-thiouridine-forming methyltransferase MnmC (COG4121; EC 2.1.1.61): DACI_RS23375 (WP_043782366.1, 643 aa)
  5-aminomethyl-2-thiouridine(34) in tRNA + S-adenosyl-L-methionine = 5-methylaminomethyl-2-thiouridine(34) in tRNA + S-adenosyl-L-homocysteine + H(+)
- MnmE, tRNA U34 5-carboxymethylaminomethyl modifying GTPase MnmE/TrmE (COG0486): DACI_RS30630 (WP_012207852.1, 473 aa)
- MnmG, tRNA U34 5-carboxymethylaminomethyl modifying enzyme MnmG/GidA (COG0445): DACI_RS00230 (WP_012201986.1, 659 aa)
- PcnB, tRNA nucleotidyltransferase/poly(A) polymerase (COG0617; EC 2.7.7.72): DACI_RS06360 (WP_012203187.1, 417 aa), DACI_RS10950 (WP_012204111.1, 529 aa)
  a tRNA precursor + 2 CTP + ATP = a tRNA with a 3' CCA end + 3 diphosphate
- QueA, S-adenosylmethionine:tRNA-ribosyltransferase-isomerase (queuine synthetase) (COG0809; EC 2.4.99.17): DACI_RS05125 (WP_034389929.1, 366 aa)
  7-aminomethyl-7-carbaguanosine(34) in tRNA + S-adenosyl-L-methionine = epoxyqueuosine(34) in tRNA + adenine + L-methionine + 2 H(+)
- QueC, 7-cyano-7-deazaguanine synthase (queuosine biosynthesis) (COG0603; EC 6.3.4.20): DACI_RS06375 (WP_192812309.1, 249 aa)
  7-carboxy-7-carbaguanine + NH4(+) + 2 ATP = 7-cyano-7-carbaguanine + 2 AMP + 2 diphosphate + 2 H(+)
- QueD, 6-pyruvoyl-tetrahydropterin synthase (COG0720; EC 4.1.2.50): DACI_RS09140 (WP_012203761.1, 121 aa)
  7,8-dihydroneopterin 3'-triphosphate + H2O = 6-carboxy-5,6,7,8-tetrahydropterin + triphosphate + acetaldehyde + 2 H(+)
- QueE, 7-carboxy-7-deazaguanine synthase NrdG/QueE (COG0602; EC:4.3.99.3): DACI_RS09145 (WP_012203762.1, 212 aa)
  6-carboxy-5,6,7,8-tetrahydropterin + H(+) = 7-carboxy-7-carbaguanine + NH4(+)
- QueFC, NADPH-dependent 7-cyano-7-deazaguanine reductase QueF, C-terminal domain (COG0780; EC 1.7.1.13): DACI_RS26715 (WP_012207083.1, 282 aa)
  7-aminomethyl-7-carbaguanine + 2 NADP(+) = 7-cyano-7-carbaguanine + 2 NADPH + 3 H(+)
- QueG, Epoxyqueuosine reductase QueG (queuosine biosynthesis) (COG1600; EC 1.17.99.6): DACI_RS25905 (WP_012206924.1, 351 aa)
  epoxyqueuosine(34) in tRNA + AH2 = queuosine(34) in tRNA + A + H2O
- SelU, tRNA 2-selenouridine synthase SelU, contains rhodanese domain (COG2603; EC 2.5.1.-): DACI_RS18450 (WP_043783514.1, 354 aa)
- SpoU, tRNA G18 (ribose-2'-O)-methylase SpoU (COG0566; EC 2.1.1.34): DACI_RS20225 (WP_012205857.1, 263 aa), DACI_RS24920 (WP_012206732.1, 263 aa)
  guanosine(18) in tRNA + S-adenosyl-L-methionine = 2'-O-methylguanosine(18) in tRNA + S-adenosyl-L-homocysteine + H(+)
- TadA, tRNA(Arg) A34 adenosine deaminase TadA (COG0590; EC 3.5.4.33): DACI_RS05765 (WP_012203068.1, 171 aa), DACI_RS05785 (WP_012203072.1, 174 aa), DACI_RS11025 (WP_012204126.1, 153 aa), DACI_RS24285 (WP_225970994.1, 455 aa)
  adenosine(34) in tRNA + H2O + H(+) = inosine(34) in tRNA + NH4(+)
- RluF, tRNA(Tyr)-35 pseudouridylate synthase RluF (COG1187): DACI_RS01210 (WP_012202181.1, 211 aa), DACI_RS07280 (WP_012203381.1, 247 aa), DACI_RS12590 (WP_029733247.1, 247 aa), DACI_RS25400 (WP_012206823.1, 467 aa), DACI_RS32465 (WP_318773082.1, 531 aa)
- Tgt, Queuine/archaeosine tRNA-ribosyltransferase (COG0343; EC 2.4.2.29): DACI_RS02790 (WP_012202481.1, 390 aa)
  7-aminomethyl-7-carbaguanine + guanosine(34) in tRNA = 7-aminomethyl-7-carbaguanosine(34) in tRNA + guanine
- TilS, tRNA(Ile)-lysidine synthase TilS/MesJ or tRNA-C32 2-thiocytidine synthase TtcA (COG0037; EC 6.3.4.19;EC 2.8.1.-): DACI_RS06315 (WP_012203177.1, 313 aa), DACI_RS12550 (WP_012204429.1, 319 aa)
  cytidine(34) in tRNA(Ile2) + L-lysine + ATP = lysidine(34) in tRNA(Ile2) + AMP + diphosphate + H(+)
- Trm4, tRNA-C34 or C48 C5-methylase Trm4/Trm9 (COG0144; EC:2.1.1.229;EC 2.1.1.-): DACI_RS02600 (WP_012202445.1, 462 aa), DACI_RS27160 (WP_043782775.1, 442 aa)
  5-(carboxymethyl)uridine(34) in tRNA + S-adenosyl-L-methionine = 5-(2-methoxy-2-oxoethyl)uridine(34) in tRNA + S-adenosyl-L-homocysteine
- Trm7, tRNA-C32/G34 (ribose-2'-O)-methylase Trm7 (COG0293; EC 2.1.1.205): DACI_RS24885 (WP_012206725.1, 217 aa)
  cytidine(32)/guanosine(34) in tRNA + 2 S-adenosyl-L-methionine = 2'-O-methylcytidine(32)/2'-O-methylguanosine(34) in tRNA + 2 S-adenosyl-L-homocysteine + 2 H(+)
- TrmA, tRNA/tmRNA/rRNA uracil-C5-methylase, TrmA/RlmC/RlmD family (COG2265; EC 2.1.1.35;EC 2.1.1.189;EC 2.1.1.190): DACI_RS23295 (WP_012206428.1, 490 aa)
  uridine(54) in tRNA + S-adenosyl-L-methionine = 5-methyluridine(54) in tRNA + S-adenosyl-L-homocysteine + H(+); uridine(747) in 23S rRNA + S-adenosyl-L-methionine = 5-methyluridine(747) in 23S rRNA + S-adenosyl-L-homocysteine + H(+); uridine(1939) in 23S rRNA + S-adenosyl-L-methionine = 5-methyluridine(1939) in 23S rRNA + S-adenosyl-L-homocysteine + H(+)
- TrmJ, tRNA-C32,U32 (ribose-2'-O)-methylase TrmJ or a related methyltransferase (COG0565; EC 2.1.1.200): DACI_RS11545 (WP_012204230.1, 275 aa)
  (1) cytidine(32) in tRNA + S-adenosyl-L-methionine = 2'-O-methylcytidine(32) in tRNA + S-adenosyl-L-homocysteine + H(+). (2) uridine(32) in tRNA + S-adenosyl-L-methionine = 2'-O-methyluridine(32) in tRNA + S-adenosyl-L-homocysteine + H(+)
- CmoM, tRNA-U34 5-carboxymethoxyuridine methylase CmoM (COG2227; EC:2.1.1.-): DACI_RS06655 (WP_012203246.1, 293 aa), DACI_RS06665 (WP_043780812.1, 1251 aa), DACI_RS20430 (WP_012205895.1, 262 aa), DACI_RS23770 (WP_012206516.1, 240 aa), DACI_RS25720 (WP_043782632.1, 189 aa), DACI_RS30910 (WP_012202541.1, 221 aa)
- TapT, tRNA-U47 aminocarboxypropyltransferase TapT (COG1187; EC:2.5.1.25): DACI_RS01210 (WP_012202181.1, 211 aa), DACI_RS07280 (WP_012203381.1, 247 aa), DACI_RS12590 (WP_029733247.1, 247 aa), DACI_RS25400 (WP_012206823.1, 467 aa), DACI_RS32465 (WP_318773082.1, 531 aa)
  a uridine in tRNA + S-adenosyl-L-methionine = a 3-[(3S)-3-amino-3-carboxypropyl]uridine in tRNA + S-methyl-5'-thioadenosine + H(+)
- TrmL, tRNA(Leu) C34 or U34 (ribose-2'-O)-methylase TrmL, contains SPOUT domain (COG0219; EC 2.1.1.207): DACI_RS08405 (WP_012203598.1, 165 aa)
  (1) cytidine(34) in tRNA + S-adenosyl-L-methionine = 2'-O-methylcytidine(34) in tRNA + S-adenosyl-L-homocysteine + H(+). (2) 5-carboxymethylaminomethyluridine(34) in tRNA(Leu) + S-adenosyl-L-methionine = 5-carboxymethylaminomethyl-2'-O-methyluridine(34) in tRNA(Leu) + S-adenosyl-L-homocysteine + H(+)
- TrmO, tRNA (Thr-GGU) A37 N6-methylase (COG1720; EC 2.1.1.-): DACI_RS21485 (WP_012206063.1, 166 aa)
- Trm14, tRNA-G6 N2-methylase Trm14 (COG0116; EC 2.1.1.256): DACI_RS03485 (WP_012202615.1, 426 aa)
  guanosine(6) in tRNA + S-adenosyl-L-methionine = N(2)-methylguanosine(6) in tRNA + S-adenosyl-L-homocysteine + H(+)
- TruA, tRNA-U38,U39,U40 pseudouridine synthase TruA (COG0101; EC 5.4.99.12): DACI_RS26485 (WP_012207040.1, 282 aa)
  uridine(38/39/40) in tRNA = pseudouridine(38/39/40) in tRNA
- TruB, tRNA-U55 pseudouridine synthase TruB (COG0130; EC 5.4.99.25): DACI_RS15025 (WP_012204836.1, 321 aa)
  uridine(55) in tRNA = pseudouridine(55) in tRNA
Not found in this genome: MiaE (COG4445), Pcc1 (COG2892), Trm11 (COG1041), CCA1 (COG1746), Cgi121 (COG1617), Gcd14 (COG2519), Pus10 (COG1258), SEN2 (COG1676), Tan1 (COG1818), Thg1 (COG4021), TiaS (COG1571), TmcA (COG1444), TmcAL (COG1323), Trl1 (COG5324), Trm5 (COG2520), TrmFO (COG1206), Dcm (COG0270), CmoB (COG0500), TrmK (COG2384), TrmN6 (COG4123), TrmR (COG4122), TrmY (COG1901), Trm1 (COG1867), Trm10 (COG2419), TruD (COG0585), Tyw1 (COG0731), Tyw3 (COG1590),  (COG2117)

Pathway or system: tRNA modification.
